A KEGG organism pathway
Organism: Pseudarthrobacter chlorophenolicus (Prokaryotes > Bacteria > Actinomycetota > Pseudarthrobacter)
The steps and any description are KEGG's general ones. This genome's genes are matched to them by orthology.

Reactions:
  Dolichyl phosphate D-mannose + [Protein]-L-serine <=> Dolichyl phosphate + G13027 (R07620, EC 2.4.1.109). Catalysed by dolichyl-phosphate-mannose-protein mannosyltransferase: Achl_1275.

This pathway is Other types of O-glycan biosynthesis - Pseudarthrobacter chlorophenolicus.
KEGG pathway ach00514
Class: Metabolism > Glycan biosynthesis and metabolism
